MapMan bin: RNA biosynthesis > RNA polymerase II-dependent transcription > transcription elongation > SPT4-SPT5 transcription elongation complex
Species: Oryza sativa Japonica Group
Database: MapMan bin assignment (MapMan store resource 541)
Identifier: 15.3.5.3
Parent bin: RNA biosynthesis > RNA polymerase II-dependent transcription > transcription elongation
Child terms with annotated genes: RNA biosynthesis > RNA polymerase II-dependent transcription > transcription elongation > SPT4-SPT5 transcription elongation complex > component SPT4 (1); RNA biosynthesis > RNA polymerase II-dependent transcription > transcription elongation > SPT4-SPT5 transcription elongation complex > component SPT5 (2)

RNA biosynthesis > RNA polymerase II-dependent transcription > transcription elongation > SPT4-SPT5 transcription elongation complex > component SPT4 (1):
LOC4343956

RNA biosynthesis > RNA polymerase II-dependent transcription > transcription elongation > SPT4-SPT5 transcription elongation complex > component SPT5 (2):
LOC4340446, LOC_Os02g53230
